A KEGG organism pathway
Organism: Bathycoccus prasinos (Eukaryotes > Plants > Green algae > Mamiellophyceae)
Projected from a reference pathway through KEGG orthologs, so not all of it need apply to this organism.

## Reaction sequence 1 (genes listed for only part of it)
1. GTP => 2,5-Diamino-6-(5-phospho-D-ribosylamino)pyrimidin-4(3H)-one. GTP + 4 H2O <=> Formate + 2,5-Diamino-6-(5-phospho-D-ribosylamino)pyrimidin-4(3H)-one + 2 Orthophosphate (R00425, EC 3.5.4.25). Catalysed by 3,4-dihydroxy 2-butanone 4-phosphate synthase / GTP cyclohydrolase II: Bathy08g02090.
2. 2,5-Diamino-6-(5-phospho-D-ribosylamino)pyrimidin-4(3H)-one => 5-Amino-6-(5'-phosphoribosylamino)uracil. 2,5-Diamino-6-(5-phospho-D-ribosylamino)pyrimidin-4(3H)-one + H2O <=> 5-Amino-6-(5'-phosphoribosylamino)uracil + Ammonia (R03459, EC 3.5.4.26). Catalysed by diaminohydroxyphosphoribosylaminopyrimidine deaminase / 5-amino-6-(5-phosphoribosylamino)uracil reductase: Bathy02g03150.
3. 5-Amino-6-(5'-phosphoribosylamino)uracil => 5-Amino-6-(5'-phospho-D-ribitylamino)uracil. 5-Amino-6-(5'-phospho-D-ribitylamino)uracil + NADP+ <=> 5-Amino-6-(5'-phosphoribosylamino)uracil + NADPH + H+ (R03458, EC 1.1.1.193). Catalysed by diaminohydroxyphosphoribosylaminopyrimidine deaminase / 5-amino-6-(5-phosphoribosylamino)uracil reductase: Bathy02g03150.
4. 5-Amino-6-(5'-phospho-D-ribitylamino)uracil => 5-Amino-6-(1-D-ribitylamino)uracil. 5-Amino-6-(5'-phospho-D-ribitylamino)uracil + H2O <=> 5-Amino-6-(1-D-ribitylamino)uracil + Orthophosphate (R07280, EC 3.1.3.104). Catalysed by 5-amino-6-(5-phospho-D-ribitylamino)uracil phosphatase: Bathy14g01260.
5. New starting compound: D-Ribulose 5-phosphate => L-3,4-Dihydroxybutan-2-one 4-phosphate. D-Ribulose 5-phosphate <=> L-3,4-Dihydroxybutan-2-one 4-phosphate + Formate (R07281, EC 4.1.99.12). Catalysed by 3,4-dihydroxy 2-butanone 4-phosphate synthase / GTP cyclohydrolase II: Bathy08g02090.
6. 5-Amino-6-(1-D-ribitylamino)uracil + L-3,4-Dihydroxybutan-2-one 4-phosphate => 6,7-Dimethyl-8-(D-ribityl)lumazine. Reaction R04457. No gene is listed for this step.
7. 6,7-Dimethyl-8-(D-ribityl)lumazine => Riboflavin. 2 6,7-Dimethyl-8-(D-ribityl)lumazine <=> Riboflavin + 5-Amino-6-(1-D-ribitylamino)uracil (R00066, EC 2.5.1.9). Catalysed by riboflavin synthase: Bathy04g04160.
8. Riboflavin => FMN. ATP + Riboflavin <=> ADP + FMN (R00549, EC 2.7.1.26). Catalysed by riboflavin kinase / FMN hydrolase: Bathy15g01960.
9. FMN => FAD. ATP + FMN <=> Diphosphate + FAD (R00161, EC 2.7.7.2). Catalysed by FAD synthetase: Bathy01g04830.

## Further reactions
  FMN => Riboflavin. FMN + H2O <=> Riboflavin + Orthophosphate (R00548, EC 3.1.3.102, 3.1.3.2). Catalysed by tartrate-resistant acid phosphatase type 5: Bathy01g00210; riboflavin kinase / FMN hydrolase: Bathy15g01960.

This pathway is Riboflavin metabolism - Bathycoccus prasinos.
KEGG pathway bpg00740
Class: Metabolism > Metabolism of cofactors and vitamins
